guanosine ribonucleotides de novo biosynthesis in Pylaiella littoralis
Subsystem of phaeogem Pylaiella littoralis, a genome-scale metabolic model of Pylaiella littoralis. It holds 4 reactions and 31 genes.

- ATP + GDP => ADP + GTP in the cytosol. nucleoside diphosphate kinase, encoded by (P_littoralis_Contig134_56_2) or (P_littoralis_Contig153_28_1) or (P_littoralis_Contig194_61_1) or (P_littoralis_Contig34_36_1) or (P_littoralis_Contig460_24_1) or (P_littoralis_Contig187_42_2) or (P_littoralis_Contig658_11_1) or (P_littoralis_Contig700_7_1) or (P_littoralis_Contig22_224_2) or (P_littoralis_Contig164_28_3) or (P_littoralis_Contig58_142_2) or (P_littoralis_Contig491_68_1) or (P_littoralis_Contig35_28_2) or (P_littoralis_Contig637_23_3) or (P_littoralis_Contig93_83_1) or (P_littoralis_Contig292_59_1) or (P_littoralis_Contig35_28_2 and P_littoralis_Contig292_59_1) or (P_littoralis_Contig58_143_1) or (P_littoralis_Contig773_12_1) or (P_littoralis_Contig200_34_1) or (P_littoralis_Contig194_57_1) or (P_littoralis_Contig166_88_1) or (P_littoralis_Contig58_142_2 and P_littoralis_Contig58_143_1) or (P_littoralis_Contig321_30_1).
- IMP + H2O + NAD+ <=> XMP + NADH + H+ in the cytosol. IMP:NAD+ oxidoreductase, encoded by (P_littoralis_Contig512_41_1) or (P_littoralis_Contig730_11_2) or (P_littoralis_Contig64_95_2).
- XMP + H2O + L-glutamine + ATP => 2 H+ + L-glutamate + GMP + diphosphate + AMP in the cytosol. Xanthosine-5'-phosphate:L-glutamine amido-ligase (AMP-forming), encoded by (P_littoralis_Contig267_70_1) or (P_littoralis_Contig25_17_1) or (P_littoralis_Contig47_71_2).
- ATP + GMP <=> ADP + GDP in the cytosol. ATP:(d)GMP phosphotransferase, encoded by (P_littoralis_Contig43_172_2) or (P_littoralis_Contig60_169_3) or (P_littoralis_Contig104_54_1).